Taurine biosynthesis in Elachura formosa

Class: Organosulfur biosynthesis. Proteins placed by automatic annotation (unreviewed entries).

Sub-pathway: hypotaurine from L-cysteine
Step 1 of 2: cysteine dioxygenase (EC 1.13.11.20). Genes: Cdo1 (ELAFOR_R11111, A0A851UKP5)
  L-cysteine + O2 = 3-sulfino-L-alanine + H(+) [RHEA:20441]
